Organism: Polynucleobacter meluiroseus. Proteins placed by automatic annotation (unreviewed entries).

Sub-pathway: UDP from UMP (UMPK route)
Step 1 of 1: UMP kinase (EC 2.7.4.22). Genes: pyrH (SAMN06295945_0614, A0A240DYL3)
  UMP + ATP = UDP + ADP [RHEA:24400]

Sub-pathway: CTP from UDP
Step 2 of 2: CTP synthase (glutamine hydrolyzing) (EC 6.3.4.2). Genes: pyrG (SAMN06295945_0926, A0A240E270)
  UTP + L-glutamine + ATP + H2O = CTP + L-glutamate + ADP + phosphate + 2 H(+) [RHEA:26426]
  UTP + NH4(+) + ATP = CTP + ADP + phosphate + 2 H(+) [RHEA:16597]
  L-glutamine + H2O = L-glutamate + NH4(+) [RHEA:15889]

Pathway: CTP biosynthesis via de novo pathway (pyrimidine metabolism) in Polynucleobacter meluiroseus.
